Glycine, serine, alanine, and threonine metabolism in Acidocella facilis ATCC 35904
Subsystem of EMBL GEMs Acidocella facilis ATCC 35904, a genome-scale metabolic model of Acidocella facilis ATCC 35904. It holds 3 reactions and 2 genes.
The model file names no subsystems; reactions are grouped by the subsystem or pathway that their identifiers have in BiGG, VMH, KEGG or MetaCyc, so a group may be only a fragment of its pathway.

1. HSDx, EC 1.1.1.3
   L-Homoserine + NAD+ <=> L-Aspartate 4-semialdehyde + H+ + NADH  (cytosol)
   Genes: WP_026439138.1

2. L-allo-Threonine Aldolase, EC 4.1.2.5
   L-Allo-threonine => Acetaldehyde + Glycine  (cytosol)
   Genes: WP_026438770.1

3. Threonine aldolase, EC 4.1.2.5
   L-Threonine => Acetaldehyde + Glycine  (cytosol)
   Genes: WP_026438770.1